Pathway: Taurine and hypotaurine metabolism - Ralstonia mannitolilytica
KEGG pathway rmn00430
Organism: Ralstonia mannitolilytica (Prokaryotes > Bacteria > Betaproteobacteria > Ralstonia)
The steps and any description are KEGG's general ones. This genome's genes are matched to them by orthology.
Only part of this genome's gene assignments is listed here.
Class: Metabolism > Metabolism of other amino acids

## Reactions
* Taurine => 5-L-Glutamyl-taurine. (5-L-Glutamyl)-peptide + Taurine <=> Peptide + 5-L-Glutamyl-taurine (R01687, EC 2.3.2.2). Catalysed by gamma-glutamyltranspeptidase / glutathione hydrolase: TK49_15705.
